Organism: Rattus norvegicus (translated from human by orthology)
Modification: phosphorylation

Substrates and sites (the sources may list a subunit or partner of the modifying enzyme):
1. Acaca: Ser79 [HPRD, KEA, PhosphoSite, SIGNOR; PMID 18212344, 18669648, 18707149, 18767875, 19651622, 20068231, 20166139, 2900138, 7907095, 11052978, 12015362, 29899443]
2. Armc10: Ser43 [PhosphoSite, SIGNOR; PMID 30631047]
3. Baiap2: Ser366 [SIGNOR; PMID 19933840, 22137581]; Ser367 [SIGNOR; PMID 19933840, 22137581]
4. Ccny: Ser326 [SIGNOR; PMID 32723157]
5. Cdc27: Ser380 [SIGNOR; PMID 22137581]
6. Crtc2: Ser170 [SIGNOR; PMID 21892142]; Ser171 [PhosphoSite, SIGNOR; PMID 20577053]
7. Cry1: Ser71 [SIGNOR; PMID 19833968, 21892142]; Ser280 [SIGNOR; PMID 19833968]
8. Ctbp1: Ser147 [SIGNOR; PMID 23291169]
9. D3ZT14: Ser318 [SIGNOR; PMID 23905686]
10. Dnmt1: Ser718 [PhosphoSite, SIGNOR; PMID 28143904]
11. Eef2k: Ser398 [SIGNOR; PMID 22669845]
12. Epm2a: Ser25 [PhosphoSite, SIGNOR; PMID 21728993]
13. Fh: Ser75 [PhosphoSite, SIGNOR, Sparser; PMID 28628081, 29930302]
14. Gbf1: Thr1337 [HPRD, PhosphoSite, SIGNOR, Sparser; PMID 18063581, 24728583]
15. Gys1: Ser8 [SIGNOR; PMID 22233421]
16. Gys2: Ser8 [SIGNOR; PMID 22233421]
17. Hdac5: Ser83 [SIGNOR; PMID 21892142]; Ser322 [SIGNOR; PMID 21892142]
18. Kcna5: Ser561 [SIGNOR; PMID 30279167]
19. Klc2: Ser582 [HPRD, PhosphoSite, SIGNOR, phosphoELM; PMID 21725060]
20. Lipe: Ser865 [SIGNOR; PMID 9636039]
21. Mapt: Ser204 [SIGNOR; PMID 21204788]; Thr542 [PhosphoSite, SIGNOR; PMID 21204788]; Ser573 [PhosphoSite, REACH, SIGNOR, Sparser; PMID 23583109, 28410655, 21204788]
22. Mtor: Ser1261 [SIGNOR; PMID 31186373]
23. NP+001101811: Ser317 [PhosphoSite, SIGNOR, Sparser; PMID 19584320, 21205641, 27325266, 28295473]; Ser637 [HPRD, PhosphoSite, SIGNOR, phosphoELM; PMID 19584320, 21205641]
24. NP+001127971: Ser722 [PhosphoSite, SIGNOR; PMID 18439900]
25. Nos3: Thr494 [SIGNOR; PMID 24379783]; Ser1176 [HPRD, KEA, PhosphoSite, REACH, SIGNOR, phosphoELM; PMID 10376603, 11696579, 12446767, 12791703, 16043647, 16126727, 11729179, 18303014, 21597006]
26. Pak2: Ser20 [PhosphoSite, SIGNOR; PMID 22137581]
27. Pdha1: Ser295 [PhosphoSite, SIGNOR; PMID 33022274]
28. Pfkfb2: Ser469 [HPRD, KEA, PhosphoSite, SIGNOR, phosphoELM; PMID 12853467, 17924679, 18669648, 18767875, 19413330, 19651622, 20068231, 1322130, 11069105, 20640476]
29. Pfkfb3: Ser461 [HPRD, KEA, PhosphoSite, SIGNOR, phosphoELM; PMID 12065600, 9836440]; Ser490 [HPRD, KEA, PhosphoSite, SIGNOR, phosphoELM; PMID 12065600, 9836440]
30. Ppp1r3c: Ser33 [PhosphoSite, SIGNOR; PMID 19171932]
31. Prps1: Ser180 [PhosphoSite, SIGNOR; PMID 29074724]
32. Prps2: Ser180 [SIGNOR; PMID 29074724]
33. Raf1: Ser259 [KEA, PhosphoSite, SIGNOR; PMID 10576742, 11971957, 11997508, 12801936]; Ser621 [HPRD, KEA, PhosphoSite, SIGNOR, phosphoELM; PMID 11971957, 19007248, 19651622, 20068231, 20166139, 9091312, 9710607]
34. Rb1: Ser803 [PhosphoSite, SIGNOR; PMID 19217427]
35. Rbbp7: Ser314 [SIGNOR; PMID 28143904]
36. Sirt7: Thr154 [PhosphoSite, SIGNOR; PMID 27511885]
37. Slc12a2: Ser73 [PhosphoSite, SIGNOR; PMID 24702155]
38. Slc9a3: Ser552 [SIGNOR; PMID 38047302]; Ser560 [SIGNOR; PMID 38047302]
39. Tbc1d1: Ser231 [PhosphoSite, SIGNOR, Sparser; PMID 17995453, 27826658]
40. Tp53: Ser15 [PhosphoSite, REACH, RLIMS-P, SIGNOR; PMID 15866171, 23476055, 23589839]
41. Tsc2: Ser1346 [PhosphoSite, REACH, SIGNOR; PMID 16959574, 30250195]; Ser1389 [PhosphoSite, REACH, SIGNOR; PMID 16959574, 30250195]
42. Txnip: Ser308 [PhosphoSite, SIGNOR; PMID 23453806]
43. Vasp: Thr274 [HPRD, PhosphoSite, SIGNOR, Sparser, phosphoELM; PMID 17082196, 20191567]; Ser318 [SIGNOR; PMID 21945940]
44. XP+008764065: Ser178 [SIGNOR; PMID 21892142]
45. Yap1: Ser94 [PhosphoSite, SIGNOR, Sparser; PMID 29366442, 32271880, 25751140]
46. Znf692: Ser471 [SIGNOR; PMID 17097062]

Enzyme: A0A0G2JVK3